Organism: Paracoccus halophilus. Proteins placed by automatic annotation (unreviewed entries).

Sub-pathway: isocitrate from oxaloacetate
Step 1 of 2: citrate synthase (unknown stereospecificity) (EC 2.3.3.16); citrate (Si)-synthase (EC 2.3.3.1). Genes: gltA (IT41_13885, A0A099F073)
  oxaloacetate + acetyl-CoA + H2O = citrate + CoA + H(+) [RHEA:16845]
Step 2 of 2: aconitate hydratase (EC 4.2.1.3); 2-methylisocitrate dehydratase (EC 4.2.1.99). Genes: IT41_11495 (A0A099F1K1)
  citrate = D-threo-isocitrate [RHEA:10336]
  (2S,3R)-3-hydroxybutane-1,2,3-tricarboxylate = 2-methyl-cis-aconitate + H2O [RHEA:17941]

Sub-pathway: succinate from succinyl-CoA (ligase route)
Step 1 of 1: succinate--CoA ligase (ADP-forming) (EC 6.2.1.5); succinate--CoA ligase (GDP-forming) (EC 6.2.1.4). Genes: sucD (IT41_00955, A0A099F7T6)
  succinate + ATP + CoA = succinyl-CoA + ADP + phosphate [RHEA:17661]
  GTP + succinate + CoA = succinyl-CoA + GDP + phosphate [RHEA:22120]
Step 1 of 1: succinate--CoA ligase (ADP-forming) (EC 6.2.1.5); succinate--CoA ligase (GDP-forming) (EC 6.2.1.4); malate--CoA ligase (EC 6.2.1.9). Genes: sucC (IT41_00960, A0A099F965)
  succinate + ATP + CoA = succinyl-CoA + ADP + phosphate [RHEA:17661]
  GTP + succinate + CoA = succinyl-CoA + GDP + phosphate [RHEA:22120]
  (S)-malate + ATP + CoA = (S)-malyl-CoA + ADP + phosphate [RHEA:26193]

Sub-pathway: fumarate from succinate (eukaryal route)
Step 1 of 1: succinate dehydrogenase (EC 1.3.5.1). Genes: IT41_01000 (A0A099F8C7), IT41_01020 (A0A099F988)
  a quinone + succinate = fumarate + a quinol [RHEA:40523]

Sub-pathway: (S)-malate from fumarate
Step 1 of 1: fumarate hydratase (EC 4.2.1.2). Genes: fumC (IT41_13330, A0A099F032)
  (S)-malate = fumarate + H2O [RHEA:12460]

Pathway: tricarboxylic acid cycle (carbohydrate metabolism) in Paracoccus halophilus.
